Gut microbiome atlas model msp_0272: Taurine and hypotaurine metabolism
Organism: unclassified Blautia (metagenomic species pangenome msp_0272)
3 reactions.
The model file names no subsystems; reactions are grouped by the subsystem or pathway that their identifiers have in BiGG, VMH, KEGG or MetaCyc, so a group may be only a fragment of its pathway.

1. Acetyl-CoA:orthophosphate acetyltransferase (rxn00173), EC 2.3.1.8
   Phosphate + Acetyl-CoA + H+ <=> CoA + Acetylphosphate  (cytosol)

2. ATP:acetate phosphotransferase (rxn00225), EC 2.7.2.1, 2.7.2.15
   ADP + Acetylphosphate => ATP + Acetate + H+  (cytosol)

3. Taurine:2-oxoglutarate aminotransferase (rxn01233), EC 2.6.1.55
   2-Oxoglutarate + Taurine <=> L-Glutamate + Sulfoacetaldehyde  (cytosol)